Organism: Marchantia polymorpha
Source: MapMan bin assignment (PLAZA 5.0)

Genes assigned to this bin (20):
Mapoly0004s0165, Mapoly0006s0245, Mapoly0006s0246, Mapoly0006s0247, Mapoly0006s0248, Mapoly0011s0217, Mapoly0019s0140, Mapoly0031s0155, Mapoly0049s0123, Mapoly0050s0042, Mapoly0050s0043, Mapoly0050s0044, Mapoly0050s0045, Mapoly0050s0047, Mapoly0080s0002, Mapoly0089s0056, Mapoly0100s0016, Mapoly0125s0027, Mapoly0158s0038, Mapoly0278s0009

MapMan bin: Solute transport > primary active transport > P-type ATPase superfamily > P3 family > P3A-type proton-translocating ATPase (AHA)
Identifier: 24.1.2.3.1
Parent bin: Solute transport > primary active transport > P-type ATPase superfamily > P3 family
